Tetrahydrofolate biosynthesis in Hymenobacter fodinae

Class: Cofactor biosynthesis. Proteins placed by automatic annotation (unreviewed entries).

Sub-pathway: 2-amino-4-hydroxy-6-hydroxymethyl-7,8-dihydropteridine diphosphate from 7,8-dihydroneopterin triphosphate
Step 3 of 4: dihydroneopterin aldolase (EC 4.1.2.25). Genes: folB (EU556_05695, A0A4Z0PF71)
  7,8-dihydroneopterin = 6-hydroxymethyl-7,8-dihydropterin + glycolaldehyde [RHEA:10540]

Sub-pathway: 5,6,7,8-tetrahydrofolate from 7,8-dihydrofolate
Step 1 of 1: dihydrofolate reductase (EC 1.5.1.3). Genes: EU556_16165 (A0A4Z0P565)
  (6S)-5,6,7,8-tetrahydrofolate + NADP(+) = 7,8-dihydrofolate + NADPH + H(+) [RHEA:15009]

Not placed at a step:
Other members. Genes: folK (EU556_10995, A0A4Z0P7G9)
